Carbohydrate-active enzymes of one genome, by CAZy family (locus or protein name [GenBank protein]).
Glycoside Hydrolases (GH) in 21 proteins; GlycosylTransferases (GT) in 22 proteins; Carbohydrate Esterases (CE) in 4 proteins; Carbohydrate-Binding Modules (CBM) in 4 proteins

GH3
  AAH980_14620 (NagZ) [XAO79462.1]
GH23
  AAH980_07820 [XAO81742.1]
  AAH980_00185 [XAO80313.1]
  AAH980_13080 [XAO79175.1]
  AAH980_07835 [XAO81745.1]
  AAH980_19085 [XAO80283.1]
  AAH980_06620 [XAO81518.1]
  AAH980_09605 [XAO78535.1]
GH23+CBM50+CBM50+CBM50+CBM50+CBM50+CBM50+CBM50+CBM50
  AAH980_17540 [XAO80000.1]
GH24
  AAH980_06205 [XAO81441.1]
GH25
  AAH980_13130 [XAO79185.1]
GH103
  AAH980_06275 (MltB) [XAO81454.1]
  AAH980_12180 [XAO79015.1]
GH108
  AAH980_18280 [XAO80141.1]
  AAH980_19115 [XAO80287.1]
  AAH980_18625 [XAO80205.1]
  AAH980_18900 [XAO80250.1]
  AAH980_00220 [XAO80318.1]
GHnc
  AAH980_07235 (MltG) [XAO81635.1]
  AAH980_06280 [XAO81455.1]
GT2
  AAH980_07025 [XAO81596.1]
  AAH980_07555 [XAO81696.1]
  AAH980_09100 [XAO81975.1]
  AAH980_16935 (PgaC) [XAO79885.1]
  AAH980_12480 [XAO79068.1]
  AAH980_05715 [XAO81352.1]
  AAH980_05280 (PgaC) [XAO81269.1]
GT4
  AAH980_12485 [XAO79069.1]
  AAH980_14295 [XAO79402.1]
  AAH980_09095 [XAO81974.1]
  AAH980_12490 [XAO79070.1]
  AAH980_14630 [XAO82121.1]
  AAH980_12495 [XAO79071.1]
GT19
  AAH980_02635 (LpxB) [XAO80769.1]
GT20
  AAH980_16200 [XAO79748.1]
GT25
  AAH980_09085 [XAO81972.1]
GT28
  AAH980_11320 (MurG) [XAO78855.1]
GT30
  AAH980_11205 [XAO78832.1]
GT51
  AAH980_17175 (MtgA) [XAO79931.1]
  AAH980_06050 (MrcB) [XAO81414.1]
GT119
  AAH980_13355 (FtsW) [XAO79230.1]
  AAH980_06270 (RodA) [XAO81453.1]
CE4
  AAH980_11390 (PuuE) [XAO78869.1]
  AAH980_05285 (PgaB) [XAO81270.1]
CE4+GH153
  AAH980_16930 (PgaB) [XAO79884.1]
CE11
  AAH980_11290 (LpxC) [XAO78849.1]
CBM50
  AAH980_06735 [XAO81539.1]
  AAH980_13010 [XAO79167.1]
  AAH980_16285 (LysM) [XAO79765.1]

This is Acinetobacter nosocomialis Ab25.